Organism: Glycine max
Source: MapMan bin assignment (PLAZA 5.0)

Co-translational insertion system (44):
Glyma.02G204600, Glyma.10G156400, LOC100306386, LOC100500027, LOC100500335, LOC100500453, LOC100500606, LOC100526909, LOC100527335, LOC100776439, LOC100776490, LOC100777159, LOC100783780, LOC100784481, LOC100788603, LOC100789217, LOC100789824, LOC100790740, LOC100791472, LOC100792778, LOC100793234, LOC100795094, LOC100795147, LOC100795313, LOC100798372,
LOC100800315, LOC100800572, LOC100801614, LOC100804789, LOC100805604, LOC100805636, LOC100809457, LOC100809703, LOC100809969, LOC100810125, LOC100811012, LOC100811698, LOC100814692, LOC100815435, LOC100815500, LOC100815799, LOC100816486, LOC100817566, LOC106795243

GET post-translational insertion system (10):
LOC100775346, LOC100778654, LOC100780059, LOC100788968, LOC100790676, LOC100799770, LOC100805783, LOC100813524, LOC100815853, LOC100816517

MapMan bin: Protein translocation > endoplasmic reticulum
Identifier: 23.3
Parent bin: Protein translocation
Child terms with annotated genes: Protein translocation > endoplasmic reticulum > co-translational insertion system (44); Protein translocation > endoplasmic reticulum > GET post-translational insertion system (10)
